Organism: Punica granatum
Source: MapMan bin assignment (PLAZA 5.0)

Genes assigned to this bin (2):
- PGR119G0795
- PGR042G3924

MapMan bin: Carbohydrate metabolism > plastidial glycolysis > fructose-1,6-bisphosphate aldolase
Identifier: 3.12.2
Parent bin: Carbohydrate metabolism > plastidial glycolysis
